Organism: Halalkaliarchaeum desulfuricum AArc-Sl, genome GCF_002952775.1 (Euryarchaeota); 11 of 12 orthologous groups of one pathway present.

- ArgA, N-acetylglutamate synthase (COG1246; EC 2.3.1.1): AArcSl_RS04105 (WP_119815409.1, 192 aa)
- ArgB, N-acetylglutamate kinase (COG0548; EC 2.7.2.8): AArcSl_RS00210 (WP_119813578.1, 336 aa)
- ArgC, N-acetyl-gamma-glutamylphosphate reductase (COG0002; EC 1.2.1.38): AArcSl_RS00215 (WP_119813580.1, 349 aa)
- ArgD, Acetylornithine aminotransferase (COG0160; EC 2.6.1.11): AArcSl_RS04035 (WP_119815370.1, 446 aa)
- ArgD, Acetylornithine aminotransferase (COG4992; EC 2.6.1.11;EC 2.6.1.17): AArcSl_RS00205 (WP_119813576.1, 378 aa)
- ArgE, Acetylornithine deacetylase (COG0624; EC 3.5.1.16): AArcSl_RS00200 (WP_119813574.1, 384 aa), AArcSl_RS02115 (WP_119814325.1, 418 aa), AArcSl_RS04320 (WP_119821720.1, 408 aa), AArcSl_RS05475 (WP_119816136.1, 435 aa), AArcSl_RS09450 (WP_119818182.1, 424 aa), AArcSl_RS10860 (WP_119818935.1, 391 aa), AArcSl_RS12640 (WP_119819862.1, 410 aa), AArcSl_RS12645 (WP_119819865.1, 409 aa)
- CarA, Carbamoylphosphate synthase small subunit (COG0505; EC 6.3.5.5): AArcSl_RS13315 (WP_119820213.1, 353 aa)
- CarB, Carbamoylphosphate synthase large subunit (COG0458; EC 6.3.5.5): AArcSl_RS00715 (WP_119813756.1, 1087 aa)
- ArgF, Ornithine carbamoyltransferase (COG0078; EC 2.1.3.3): AArcSl_RS00195 (WP_119813572.1, 317 aa), AArcSl_RS01870 (WP_119814193.1, 295 aa), AArcSl_RS12655 (WP_119819868.1, 342 aa)
- ArgG, Argininosuccinate synthase (COG0137; EC 6.3.4.5): AArcSl_RS00235 (WP_119813588.1, 423 aa)
- ArgH, Argininosuccinate lyase (COG0165; EC 4.3.2.1): AArcSl_RS00230 (WP_119813586.1, 489 aa)
Not found in this genome: ArgJ (COG1364)

Pathway or system: Arginine biosynthesis.
